CDP-diacylglycerol biosynthesis in Zygosaccharomyces mellis

Class: Phospholipid metabolism. Proteins placed by automatic annotation (unreviewed entries).

Sub-pathway: CDP-diacylglycerol from sn-glycerol 3-phosphate
Step 3 of 3: phosphatidate cytidylyltransferase (EC 2.7.7.41). Genes: CDS1 (ZYGM_001916, A0A4C2E6Q5)
  a 1,2-diacyl-sn-glycero-3-phosphate + CTP + H(+) = a CDP-1,2-diacyl-sn-glycerol + diphosphate [RHEA:16229]

Not placed at a step:
Other members. Genes: TAM41 (ZYGM_001365, A0A4C2EC81)
